FAD biosynthesis in Albimonas donghaensis

Class: Cofactor biosynthesis. Proteins placed by automatic annotation (unreviewed entries).

Sub-pathway: FAD from FMN
Step 1 of 1: FAD synthase (EC 2.7.7.2); riboflavin kinase (EC 2.7.1.26). Genes: SAMN05444336_11031 (A0A1H3EJR2)
  FMN + ATP + H(+) = FAD + diphosphate [RHEA:17237]
  riboflavin + ATP = FMN + ADP + H(+) [RHEA:14357]
